Organism: Hydrogenobacter hydrogenophilus. Proteins placed by automatic annotation (unreviewed entries).

Sub-pathway: thiamine phosphate from 4-amino-2-methyl-5-diphosphomethylpyrimidine and 4-methyl-5-(2-phosphoethyl)-thiazole
Step 1 of 1: thiamine phosphate synthase (EC 2.5.1.3). Genes: thiE (SAMN06265353_0189, A0A285NP77)
  4-methyl-5-(2-phosphooxyethyl)-thiazole + 4-amino-2-methyl-5-(diphosphooxymethyl)pyrimidine + H(+) = thiamine phosphate + diphosphate [RHEA:22328]
  2-[(2R,5Z)-2-carboxy-4-methylthiazol-5(2H)-ylidene]ethyl phosphate + 4-amino-2-methyl-5-(diphosphooxymethyl)pyrimidine + 2 H(+) = thiamine phosphate + CO2 + diphosphate [RHEA:47844]
  2-(2-carboxy-4-methylthiazol-5-yl)ethyl phosphate + 4-amino-2-methyl-5-(diphosphooxymethyl)pyrimidine + 2 H(+) = thiamine phosphate + CO2 + diphosphate [RHEA:47848]
Step 1 of 1: thiamine phosphate synthase (EC 2.5.1.3). Genes: SAMN06265353_1064 (A0A285NY60)
  2-[(2R,5Z)-2-carboxy-4-methylthiazol-5(2H)-ylidene]ethyl phosphate + 4-amino-2-methyl-5-(diphosphooxymethyl)pyrimidine + 2 H(+) = thiamine phosphate + CO2 + diphosphate [RHEA:47844]
  4-methyl-5-(2-phosphooxyethyl)-thiazole + 4-amino-2-methyl-5-(diphosphooxymethyl)pyrimidine + H(+) = thiamine phosphate + diphosphate [RHEA:22328]
  2-(2-carboxy-4-methylthiazol-5-yl)ethyl phosphate + 4-amino-2-methyl-5-(diphosphooxymethyl)pyrimidine + 2 H(+) = thiamine phosphate + CO2 + diphosphate [RHEA:47848]

Sub-pathway: thiamine diphosphate from thiamine phosphate
Step 1 of 1: thiamine-phosphate kinase (EC 2.7.4.16). Genes: thiL (SAMN06265353_1058, A0A285P3C3)
  thiamine phosphate + ATP = thiamine diphosphate + ADP [RHEA:15913]

Not placed at a step:
Member: phosphomethylpyrimidine synthase (EC 4.1.99.17). Genes: thiC (SAMN06265353_1317, A0A285P209)
  5-amino-1-(5-phospho-beta-D-ribosyl)imidazole + S-adenosyl-L-methionine = 4-amino-2-methyl-5-(phosphooxymethyl)pyrimidine + CO + 5'-deoxyadenosine + formate + L-methionine + 3 H(+) [RHEA:24840]
Member: thiazole synthase (EC 2.8.1.10). Genes: thiG (SAMN06265353_1267, A0A285P0R5)
  [ThiS sulfur-carrier protein]-C-terminal-Gly-aminoethanethioate + 2-iminoacetate + 1-deoxy-D-xylulose 5-phosphate = [ThiS sulfur-carrier protein]-C-terminal Gly-Gly + 2-[(2R,5Z)-2-carboxy-4-methylthiazol-5(2H)-ylidene]ethyl phosphate + 2 H2O + H(+) [RHEA:26297]
Other members. Genes: SAMN06265353_1273 (A0A285P4H6)

Pathway: thiamine diphosphate biosynthesis (cofactor biosynthesis) in Hydrogenobacter hydrogenophilus.
